Organism: Candidatus Kryptobacter tengchongensis. Proteins placed by automatic annotation (unreviewed entries).

Sub-pathway: AMP from IMP
Step 1 of 2: adenylosuccinate synthase (EC 6.3.4.4). Genes: purA (JGI24_01785, A0A656CZM5)
  IMP + L-aspartate + GTP = N(6)-(1,2-dicarboxyethyl)-AMP + GDP + phosphate + 2 H(+) [RHEA:15753]

Pathway: AMP biosynthesis via de novo pathway (purine metabolism) in Candidatus Kryptobacter tengchongensis.
